Lipoprotein biosynthesis (signal peptide cleavage) in Halostreptopolyspora alba

Class: Protein modification. Proteins placed by automatic annotation (unreviewed entries).

Other members. Genes: lspA (EFW17_04440, A0A3N0EFK1)
